L-phenylalanine degradation in Nesidiocoris tenuis

Class: Amino-acid degradation. Proteins placed by automatic annotation (unreviewed entries).

Sub-pathway: acetoacetate and fumarate from L-phenylalanine
Step 1 of 6: phenylalanine 4-monooxygenase (EC 1.14.16.1). Genes: NTEN_LOCUS7499 (A0A6H5GFJ6)
  (6R)-L-erythro-5,6,7,8-tetrahydrobiopterin + L-phenylalanine + O2 = (4aS,6R)-4a-hydroxy-L-erythro-5,6,7,8-tetrahydrobiopterin + L-tyrosine [RHEA:20273]
Step 6 of 6: fumarylacetoacetase (EC 3.7.1.2). Genes: NTEN_LOCUS11894 (A0A6H5GQS9)
  4-fumarylacetoacetate + H2O = acetoacetate + fumarate + H(+) [RHEA:10244]
